One subsystem of Gut microbiome atlas model msp_0895, a genome-scale metabolic model of Acetobacter sp. CAG:977 (metagenomic species pangenome msp_0895): 5 reactions.
The model file names no subsystems; reactions are grouped by the subsystem or pathway that their identifiers have in BiGG, VMH, KEGG or MetaCyc, so a group may be only a fragment of its pathway.

reaction | equation | compartment | EC | gene rule | PMID
Isocitrate:NADP+ oxidoreductase (decarboxylating) | NADP + Isocitrate -> NADPH + CO2 + 2-Oxoglutarate | cytosol | 1.1.1.42 | - | -
glutathione hydralase (periplasmic) | H2O + GSH <-> L-Glutamate + Cys-Gly | cytosol | 2.3.2.2, 3.4.11.4 | - | -
L-Glutamate:L-cysteine gamma-ligase (ADP-forming) | ATP + L-Glutamate + L-Cysteine -> ADP + Phosphate + H+ + gamma-Glutamylcysteine | cytosol | 6.3.2.2 | - | -
membrane alanyl aminopeptidase | H2O + Cys-Gly <-> Glycine + L-Cysteine | cytosol | 3.4.11.2, 3.4.11.1, 3.4.11.23, 3.4.13.3 | - | -
S-adenosylmethioninamine:cadaverine 3-aminopropyltransferase | S-Adenosylmethioninamine + Cadaverine -> H+ + 5-Methylthioadenosine + Aminopropylcadaverine | cytosol | 2.5.1.16 | - | -

Subsystem: Glutathione metabolism